Organism: Candidatus Erwinia haradaeae. Proteins placed by automatic annotation (unreviewed entries).

Sub-pathway: UDP-N-acetyl-alpha-D-glucosamine from N-acetyl-alpha-D-glucosamine 1-phosphate
Step 1 of 1: UDP-N-acetylglucosamine diphosphorylase (EC 2.7.7.23); glucosamine-1-phosphate N-acetyltransferase (EC 2.3.1.157). Genes: glmU (ERCIPSTX3056_240, A0A451DJC2)
  N-acetyl-alpha-D-glucosamine 1-phosphate + UTP + H(+) = UDP-N-acetyl-alpha-D-glucosamine + diphosphate [RHEA:13509]
  alpha-D-glucosamine 1-phosphate + acetyl-CoA = N-acetyl-alpha-D-glucosamine 1-phosphate + CoA + H(+) [RHEA:13725]

Pathway: UDP-N-acetyl-alpha-D-glucosamine biosynthesis (nucleotide-sugar biosynthesis) in Candidatus Erwinia haradaeae.
